Organism: Solanum tuberosum
Source: MapMan bin assignment (PLAZA 5.0)

Genes assigned to this bin (1):
- LOC102586731 (uncharacterized LOC102586731)

MapMan bin: Cell cycle organisation > organelle division > plastid division > FtsZ ring placement > MinD-interacting factor (MCD1)
Identifier: 13.6.1.2.2
Parent bin: Cell cycle organisation > organelle division > plastid division > FtsZ ring placement
